Pathway: Sesquiterpenoid and triterpenoid biosynthesis - Kalymmatonema gypsitolerans
KEGG pathway scys00909
Organism: Kalymmatonema gypsitolerans (Prokaryotes > Bacteria > Cyanobacteriota > Kalymmatonema)
Derived from the reference map by orthology, which does not show that the pathway is active here.
Class: Metabolism > Metabolism of terpenoids and polyketides

Sesquiterpenoids (C15 terpenoids) are a group of terpenoids consisting of three isoprene units. They are derive from farnesyl diphosphate (FPP) and can be cyclized to produce various skeletal structures. Sesquiterpenoid biosynthesis begins with the loss of diphosphate from FPP under the action of sesquiterpene synthesis enzymes, generating an allylic cation that is highly susceptible to intramolecular attacks. Cyclization of the farnesyl cation may take place onto either of the remaining double bonds with the result that 6-, 10-, or 11-membered rings may be formed. Many sesquiterpenoids have been isolated from plants, fungi, marine organisms, and Streptomyces species. This map shows a few examples of acyclic and cyclic sesquiterpenoids.

Reactions
- trans,trans-Farnesyl diphosphate => Presqualene diphosphate. 2 trans,trans-Farnesyl diphosphate <=> Diphosphate + Presqualene diphosphate (R00702, EC 2.5.1.21). Catalysed by farnesyl-diphosphate farnesyltransferase: NIES4073_49370.
- Presqualene diphosphate => Squalene. Presqualene diphosphate + NADPH + H+ <=> Diphosphate + Squalene + NADP+ (R02872, EC 2.5.1.21). Catalysed by farnesyl-diphosphate farnesyltransferase: NIES4073_49370.
- Squalene <=> Diploptene (R07322, EC 5.4.99.17). Catalysed by squalene-hopene/tetraprenyl-beta-curcumene cyclase: NIES4073_48250.
- Squalene => Diplopterol. Squalene + H2O <=> Diplopterol (R07323, EC 4.2.1.129). Catalysed by squalene-hopene/tetraprenyl-beta-curcumene cyclase: NIES4073_48250.

Compounds on the reference map, across all species
trans,trans-Farnesyl diphosphate; Squalene; (S)-2,3-Epoxysqualene; (2E,6E)-Farnesol; Pentalenene; Trichodiene; Aristolochene; (2Z,6E)-Farnesol; Presqualene diphosphate; 2-trans,6-trans-Farnesal; PR-toxin; Nivalenol; Tetrahymanol; Diplopterol; Diploptene; delta-Cadinene; Gossypol; alpha-Amyrin; beta-Amyrin; Lupeol; Taraxerol; Costunolide; Capsidiol; beta-Caryophyllene; alpha-Farnesene; beta-Farnesene; Germacrene B; Humulene; Longifolene; Nerolidol; beta-Selinene; Solavetivone; Vetispiradiene; Amorpha-4,11-diene; (+)-Germacrene A; (-)-Germacrene D; (1E,4S,5E,7R)-Germacra-1(10),5-dien-11-ol; (+)-epi-Isozizaene; Geosmin; (S)-beta-Bisabolene; gamma-Bisabolene; gamma-Humulene; (+)-Valencene; (5S)-Albaflavenol; Albaflavenone; (5R)-Albaflavenol; 8-epi-Cedrol; Germacra-1(10),4,11(13)-trien-12-ol; Germacrene A acid; 5-Epiaristolochene; Solavetivol; 24-Hydroxy-beta-amyrin; (+)-alpha-Santalene; (+)-alpha-Barbatene; (+)-delta-Selinene; (3R,6E)-Nerolidol; Germacrene C; (E)-gamma-Bisabolene; (E)-alpha-Bisabolene; (S)-beta-Macrocarpene; cis-Muurola-3,5-diene; Patchoulol; Isomultiflorenol; Cucurbitadienol; Protostadienol; Arabidiol; Dammarenediol-II; Thalianol; Germanicol; Dammara-20,24-diene; Camelliol C; Lupan-3beta,20-diol; (+)-beta-Chamigrene; Parkeol; Pentalen-13-al; (+)-beta-Caryophyllene; (+)-Caryolan-1-ol; 7-epi-alpha-Selinene; 5-epi-alpha-Selinene; Avermitilol; Achilleol B; alpha-seco-Amyrin; Marneral; beta-seco-Amyrin; Tirucalla-7,24-dien-3beta-ol; Baruol; (E)-2-epi-beta-Caryophyllene; (+)-epi-alpha-Bisabolol; (+)-Thujopsene

Related pathways
- Steroid biosynthesis; Terpenoid backbone biosynthesis
